Urea cycle in Paenibacillus xylanilyticus

Class: Nitrogen metabolism. Proteins placed by automatic annotation (unreviewed entries).

Sub-pathway: L-ornithine and urea from L-arginine
Step 1 of 1: arginase (EC 3.5.3.1). Genes: rocF (HP552_04930, A0A7Y6BV97)
  L-arginine + H2O = urea + L-ornithine [RHEA:20569]
